Organism: Hansenula anomala. Proteins placed by automatic annotation (unreviewed entries).

Sub-pathway: prephenate from chorismate
Step 1 of 1: chorismate mutase (EC 5.4.99.5). Genes: WICANDRAFT_83565 (A0A1E3P974)
  chorismate = prephenate [RHEA:13897]

Pathway: prephenate biosynthesis (metabolic intermediate biosynthesis) in Hansenula anomala.
